Organism: Avicennia marina
Source: MapMan bin assignment (PLAZA 5.0)

GDP-D-mannose (7):
MSTRG.11429, MSTRG.18607, MSTRG.23977, MSTRG.264, MSTRG.27363, MSTRG.8282, MSTRG.9662

GDP-L-fucose (2):
MSTRG.23415, MSTRG.6169

UDP-D-glucuronic acid (12):
MSTRG.22617, MSTRG.3014, MSTRG.11014, MSTRG.15455, MSTRG.3285, MSTRG.25350, MSTRG.22973, MSTRG.23893, MSTRG.3138, MSTRG.3348, MSTRG.6032, MSTRG.1402

UDP-D-galacturonic acid (12):
MSTRG.12064, MSTRG.17177, MSTRG.19391, MSTRG.19669, MSTRG.20747, MSTRG.25546, MSTRG.26247, MSTRG.27181, MSTRG.4245, MSTRG.6173, MSTRG.8811, MSTRG.9798

UDP-D-xylose (15):
MSTRG.760, MSTRG.21634, MSTRG.21074, MSTRG.7740, MSTRG.26747, MSTRG.26748, MSTRG.5697, MSTRG.19113, MSTRG.10104, MSTRG.17407, MSTRG.19471, MSTRG.18716, MSTRG.10278, MSTRG.18151, MSTRG.17740

Rhamnose (5):
MSTRG.13812, MSTRG.14254, MSTRG.12857, MSTRG.1903, MSTRG.14986

UDP-L-arabinose (17):
MSTRG.9589, MSTRG.771, MSTRG.25768, MSTRG.9333, MSTRG.11818, MSTRG.16320, MSTRG.4608, MSTRG.7570, MSTRG.10465, MSTRG.6608, MSTRG.11265, MSTRG.2978, MSTRG.349, MSTRG.12268, MSTRG.23861, MSTRG.13454, MSTRG.2300

UDP-D-glucose 4-epimerase (5):
MSTRG.11917, MSTRG.13831, MSTRG.13888, MSTRG.1804, MSTRG.25683

UDP-N-acetylglucosamine (8):
MSTRG.19260, MSTRG.7601, MSTRG.20559, MSTRG.17008, MSTRG.7540, MSTRG.16294, MSTRG.1970, MSTRG.12267

MapMan bin: Carbohydrate metabolism > nucleotide sugar biosynthesis
Identifier: 3.13
Parent bin: Carbohydrate metabolism
Child terms with annotated genes: Carbohydrate metabolism > nucleotide sugar biosynthesis > GDP-D-mannose biosynthesis (7); Carbohydrate metabolism > nucleotide sugar biosynthesis > GDP-L-fucose biosynthesis (2); Carbohydrate metabolism > nucleotide sugar biosynthesis > UDP-D-glucuronic acid biosynthesis (12); Carbohydrate metabolism > nucleotide sugar biosynthesis > UDP-D-galacturonic acid biosynthesis (12); Carbohydrate metabolism > nucleotide sugar biosynthesis > UDP-D-xylose biosynthesis (15); Carbohydrate metabolism > nucleotide sugar biosynthesis > nucleotide rhamnose biosynthesis (5); Carbohydrate metabolism > nucleotide sugar biosynthesis > UDP-L-arabinose biosynthesis (17); Carbohydrate metabolism > nucleotide sugar biosynthesis > UDP-D-glucose 4-epimerase (5); Carbohydrate metabolism > nucleotide sugar biosynthesis > UDP-N-acetylglucosamine biosynthesis (8)
